Organism: Cucumis sativus
Source: PlantRegMap (part 2 of 2)
Method: promoter scan with the factor's binding motif, no further support

Genes with the motif in their promoter, continued:
Cucsa.184410, Cucsa.184660, Cucsa.184740, Cucsa.185080, Cucsa.185350, Cucsa.185470, Cucsa.185480, Cucsa.185490, Cucsa.185570, Cucsa.185600, Cucsa.185740, Cucsa.185770, Cucsa.185830, Cucsa.185840, Cucsa.185870, Cucsa.185930, Cucsa.186170, Cucsa.186410, Cucsa.186810, Cucsa.187210, Cucsa.187490, Cucsa.187500, Cucsa.188140, Cucsa.188390, Cucsa.188640,
Cucsa.189330, Cucsa.189370, Cucsa.189500, Cucsa.191000, Cucsa.191200, Cucsa.191640, Cucsa.191660, Cucsa.192090, Cucsa.192100, Cucsa.192150, Cucsa.192160, Cucsa.192220, Cucsa.192320, Cucsa.192410, Cucsa.192490, Cucsa.192630, Cucsa.192640, Cucsa.192690, Cucsa.193020, Cucsa.193060, Cucsa.193250, Cucsa.193260, Cucsa.193300, Cucsa.193310, Cucsa.193430,
Cucsa.193860, Cucsa.193870, Cucsa.193920, Cucsa.194210, Cucsa.194260, Cucsa.194320, Cucsa.194400, Cucsa.195130, Cucsa.195190, Cucsa.195790, Cucsa.196230, Cucsa.196240, Cucsa.196430, Cucsa.196450, Cucsa.196480, Cucsa.196510, Cucsa.196750, Cucsa.196830, Cucsa.196910, Cucsa.196940, Cucsa.197200, Cucsa.197260, Cucsa.197310, Cucsa.197320, Cucsa.197340,
Cucsa.197440, Cucsa.197460, Cucsa.197470, Cucsa.197630, Cucsa.197810, Cucsa.197860, Cucsa.197870, Cucsa.197910, Cucsa.197960, Cucsa.198030, Cucsa.198140, Cucsa.198150, Cucsa.198160, Cucsa.198180, Cucsa.198250, Cucsa.198280, Cucsa.198330, Cucsa.198490, Cucsa.198510, Cucsa.198520, Cucsa.198560, Cucsa.198740, Cucsa.198760, Cucsa.198820, Cucsa.198830,
Cucsa.198840, Cucsa.198910, Cucsa.198930, Cucsa.199030, Cucsa.199120, Cucsa.199890, Cucsa.199970, Cucsa.200010, Cucsa.200050, Cucsa.200060, Cucsa.200130, Cucsa.200140, Cucsa.200210, Cucsa.200240, Cucsa.200260, Cucsa.200330, Cucsa.200370, Cucsa.200380, Cucsa.200410, Cucsa.201150, Cucsa.201260, Cucsa.201320, Cucsa.201350, Cucsa.201360, Cucsa.201710,
Cucsa.201750, Cucsa.201860, Cucsa.202050, Cucsa.202070, Cucsa.202170, Cucsa.202210, Cucsa.202290, Cucsa.202490, Cucsa.202520, Cucsa.202590, Cucsa.203600, Cucsa.204830, Cucsa.204920, Cucsa.204990, Cucsa.205010, Cucsa.205070, Cucsa.205090, Cucsa.205100, Cucsa.205120, Cucsa.205180, Cucsa.205190, Cucsa.205230, Cucsa.205240, Cucsa.205300, Cucsa.205340,
Cucsa.205370, Cucsa.205470, Cucsa.205500, Cucsa.205520, Cucsa.205590, Cucsa.205600, Cucsa.205610, Cucsa.205620, Cucsa.205710, Cucsa.205720, Cucsa.205730, Cucsa.206200, Cucsa.206400, Cucsa.206810, Cucsa.206820, Cucsa.207250, Cucsa.207290, Cucsa.207320, Cucsa.207390, Cucsa.207400, Cucsa.207430, Cucsa.207560, Cucsa.207630, Cucsa.207730, Cucsa.209350,
Cucsa.209370, Cucsa.209570, Cucsa.210980, Cucsa.211600, Cucsa.211800, Cucsa.212000, Cucsa.212290, Cucsa.212380, Cucsa.212440, Cucsa.212470, Cucsa.212650, Cucsa.212660, Cucsa.212870, Cucsa.212880, Cucsa.213250, Cucsa.213350, Cucsa.213370, Cucsa.213560, Cucsa.213580, Cucsa.213590, Cucsa.213650, Cucsa.213660, Cucsa.213750, Cucsa.213810, Cucsa.214060,
Cucsa.215300, Cucsa.215330, Cucsa.215730, Cucsa.216330, Cucsa.216930, Cucsa.217770, Cucsa.217800, Cucsa.217950, Cucsa.218120, Cucsa.218180, Cucsa.218190, Cucsa.218310, Cucsa.218390, Cucsa.218420, Cucsa.218430, Cucsa.218570, Cucsa.218610, Cucsa.218620, Cucsa.218720, Cucsa.218850, Cucsa.218960, Cucsa.219030, Cucsa.219050, Cucsa.219060, Cucsa.219080,
Cucsa.219140, Cucsa.219150, Cucsa.219160, Cucsa.219200, Cucsa.219250, Cucsa.219350, Cucsa.219410, Cucsa.219510, Cucsa.219520, Cucsa.219540, Cucsa.219650, Cucsa.219730, Cucsa.219740, Cucsa.219800, Cucsa.219890, Cucsa.219950, Cucsa.219970, Cucsa.220020, Cucsa.220150, Cucsa.221820, Cucsa.222220, Cucsa.222620, Cucsa.223220, Cucsa.223420, Cucsa.223650,
Cucsa.225070, Cucsa.225270, Cucsa.226870, Cucsa.226920, Cucsa.227400, Cucsa.228020, Cucsa.228070, Cucsa.228140, Cucsa.228210, Cucsa.228240, Cucsa.228330, Cucsa.228370, Cucsa.228390, Cucsa.228410, Cucsa.228440, Cucsa.228800, Cucsa.229240, Cucsa.229700, Cucsa.230790, Cucsa.231190, Cucsa.231890, Cucsa.231900, Cucsa.231910, Cucsa.231970, Cucsa.231990,
Cucsa.232020, Cucsa.232030, Cucsa.232060, Cucsa.232140, Cucsa.232180, Cucsa.232300, Cucsa.232430, Cucsa.232440, Cucsa.232470, Cucsa.232510, Cucsa.232540, Cucsa.232550, Cucsa.232600, Cucsa.232610, Cucsa.232650, Cucsa.232720, Cucsa.233160, Cucsa.234040, Cucsa.234050, Cucsa.234120, Cucsa.234150, Cucsa.234170, Cucsa.234180, Cucsa.234910, Cucsa.235530,
Cucsa.235550, Cucsa.235570, Cucsa.235660, Cucsa.235680, Cucsa.235740, Cucsa.235840, Cucsa.236060, Cucsa.236590, Cucsa.236610, Cucsa.236880, Cucsa.236910, Cucsa.236920, Cucsa.236960, Cucsa.236970, Cucsa.236990, Cucsa.237200, Cucsa.237230, Cucsa.237350, Cucsa.237460, Cucsa.237650, Cucsa.237660, Cucsa.237820, Cucsa.237870, Cucsa.237900, Cucsa.238100,
Cucsa.238230, Cucsa.238290, Cucsa.238450, Cucsa.238490, Cucsa.239180, Cucsa.239250, Cucsa.239420, Cucsa.239450, Cucsa.239470, Cucsa.239490, Cucsa.239550, Cucsa.239620, Cucsa.239720, Cucsa.239740, Cucsa.239900, Cucsa.240470, Cucsa.240500, Cucsa.240520, Cucsa.240540, Cucsa.240580, Cucsa.240640, Cucsa.240730, Cucsa.240740, Cucsa.240780, Cucsa.240830,
Cucsa.240890, Cucsa.240950, Cucsa.240990, Cucsa.241130, Cucsa.241210, Cucsa.241280, Cucsa.241310, Cucsa.241320, Cucsa.241410, Cucsa.241440, Cucsa.241530, Cucsa.241540, Cucsa.241570, Cucsa.241590, Cucsa.241600, Cucsa.241640, Cucsa.241720, Cucsa.241860, Cucsa.241940, Cucsa.241960, Cucsa.242010, Cucsa.242170, Cucsa.242220, Cucsa.242470, Cucsa.242500,
Cucsa.242560, Cucsa.242610, Cucsa.242670, Cucsa.242700, Cucsa.242720, Cucsa.242730, Cucsa.242750, Cucsa.242950, Cucsa.242990, Cucsa.244220, Cucsa.244280, Cucsa.244330, Cucsa.244370, Cucsa.244430, Cucsa.244500, Cucsa.244510, Cucsa.244550, Cucsa.244590, Cucsa.244600, Cucsa.245330, Cucsa.245390, Cucsa.245460, Cucsa.245500, Cucsa.245580, Cucsa.245820,
Cucsa.245930, Cucsa.246950, Cucsa.247770, Cucsa.247800, Cucsa.247850, Cucsa.247870, Cucsa.248080, Cucsa.248440, Cucsa.248580, Cucsa.248840, Cucsa.248890, Cucsa.248930, Cucsa.248980, Cucsa.249010, Cucsa.249640, Cucsa.249860, Cucsa.249900, Cucsa.249950, Cucsa.249960, Cucsa.249970, Cucsa.249980, Cucsa.249990, Cucsa.250010, Cucsa.250070, Cucsa.250080,
Cucsa.250150, Cucsa.250190, Cucsa.250230, Cucsa.250290, Cucsa.250300, Cucsa.250380, Cucsa.250490, Cucsa.250500, Cucsa.250510, Cucsa.250600, Cucsa.250610, Cucsa.251190, Cucsa.251240, Cucsa.251290, Cucsa.251300, Cucsa.251320, Cucsa.251330, Cucsa.251350, Cucsa.251470, Cucsa.251480, Cucsa.251510, Cucsa.251560, Cucsa.251640, Cucsa.251650, Cucsa.251690,
Cucsa.251760, Cucsa.252100, Cucsa.252110, Cucsa.252130, Cucsa.252460, Cucsa.252530, Cucsa.252750, Cucsa.252800, Cucsa.252830, Cucsa.252880, Cucsa.252940, Cucsa.252970, Cucsa.253030, Cucsa.253090, Cucsa.253100, Cucsa.253240, Cucsa.253310, Cucsa.253320, Cucsa.253340, Cucsa.253350, Cucsa.253550, Cucsa.253620, Cucsa.253690, Cucsa.253860, Cucsa.253910,
Cucsa.254030, Cucsa.254050, Cucsa.254110, Cucsa.254140, Cucsa.254170, Cucsa.254190, Cucsa.254200, Cucsa.254270, Cucsa.254320, Cucsa.254350, Cucsa.254360, Cucsa.254370, Cucsa.254380, Cucsa.254410, Cucsa.254550, Cucsa.254560, Cucsa.254590, Cucsa.254740, Cucsa.254770, Cucsa.254790, Cucsa.254830, Cucsa.254880, Cucsa.254910, Cucsa.254930, Cucsa.254970,
Cucsa.255040, Cucsa.255050, Cucsa.255160, Cucsa.255290, Cucsa.255400, Cucsa.255620, Cucsa.255660, Cucsa.255680, Cucsa.255770, Cucsa.255780, Cucsa.255820, Cucsa.255830, Cucsa.255920, Cucsa.255930, Cucsa.255940, Cucsa.256040, Cucsa.256110, Cucsa.256120, Cucsa.256250, Cucsa.256290, Cucsa.256340, Cucsa.256420, Cucsa.256470, Cucsa.256620, Cucsa.256740,
Cucsa.256750, Cucsa.256880, Cucsa.256910, Cucsa.256980, Cucsa.257140, Cucsa.257220, Cucsa.257250, Cucsa.257270, Cucsa.257420, Cucsa.257430, Cucsa.257500, Cucsa.257610, Cucsa.257680, Cucsa.257720, Cucsa.257790, Cucsa.257960, Cucsa.257980, Cucsa.257990, Cucsa.258000, Cucsa.258020, Cucsa.258070, Cucsa.258410, Cucsa.258480, Cucsa.258500, Cucsa.258520,
Cucsa.258540, Cucsa.258690, Cucsa.258740, Cucsa.258800, Cucsa.258830, Cucsa.258840, Cucsa.258900, Cucsa.258920, Cucsa.259150, Cucsa.259220, Cucsa.259380, Cucsa.259410, Cucsa.259500, Cucsa.259570, Cucsa.259580, Cucsa.259660, Cucsa.259720, Cucsa.259790, Cucsa.259820, Cucsa.259860, Cucsa.259980, Cucsa.260020, Cucsa.260910, Cucsa.261690, Cucsa.261770,
Cucsa.261980, Cucsa.263500, Cucsa.263990, Cucsa.264040, Cucsa.264770, Cucsa.265610, Cucsa.265840, Cucsa.265870, Cucsa.265900, Cucsa.265910, Cucsa.265990, Cucsa.266080, Cucsa.266090, Cucsa.266330, Cucsa.268950, Cucsa.271070, Cucsa.271120, Cucsa.271150, Cucsa.271160, Cucsa.271170, Cucsa.271220, Cucsa.271310, Cucsa.271330, Cucsa.271370, Cucsa.271440,
Cucsa.271460, Cucsa.271710, Cucsa.271770, Cucsa.271870, Cucsa.271970, Cucsa.272030, Cucsa.272060, Cucsa.272080, Cucsa.272180, Cucsa.272190, Cucsa.272230, Cucsa.272250, Cucsa.272320, Cucsa.272340, Cucsa.272350, Cucsa.272440, Cucsa.272480, Cucsa.272510, Cucsa.272540, Cucsa.273000, Cucsa.273260, Cucsa.273340, Cucsa.273410, Cucsa.273440, Cucsa.273460,
Cucsa.273470, Cucsa.273530, Cucsa.273540, Cucsa.273670, Cucsa.273850, Cucsa.273880, Cucsa.273930, Cucsa.274400, Cucsa.274420, Cucsa.274750, Cucsa.275700, Cucsa.275710, Cucsa.277230, Cucsa.277310, Cucsa.277630, Cucsa.277790, Cucsa.278460, Cucsa.279000, Cucsa.280190, Cucsa.280500, Cucsa.280520, Cucsa.280590, Cucsa.280690, Cucsa.280710, Cucsa.280770,
Cucsa.280810, Cucsa.280900, Cucsa.280990, Cucsa.281110, Cucsa.281130, Cucsa.281410, Cucsa.281430, Cucsa.281470, Cucsa.281860, Cucsa.281910, Cucsa.281970, Cucsa.282010, Cucsa.282050, Cucsa.282070, Cucsa.282130, Cucsa.282560, Cucsa.282690, Cucsa.282740, Cucsa.282790, Cucsa.282840, Cucsa.282860, Cucsa.282880, Cucsa.282930, Cucsa.282940, Cucsa.282960,
Cucsa.282970, Cucsa.283060, Cucsa.283080, Cucsa.283130, Cucsa.283190, Cucsa.283210, Cucsa.283390, Cucsa.283510, Cucsa.283530, Cucsa.283610, Cucsa.283620, Cucsa.283670, Cucsa.283730, Cucsa.283770, Cucsa.283790, Cucsa.283800, Cucsa.283870, Cucsa.283950, Cucsa.283990, Cucsa.284140, Cucsa.284160, Cucsa.284230, Cucsa.284420, Cucsa.284470, Cucsa.284540,
Cucsa.284600, Cucsa.284840, Cucsa.284920, Cucsa.285030, Cucsa.285080, Cucsa.285090, Cucsa.285200, Cucsa.285220, Cucsa.285240, Cucsa.285260, Cucsa.285350, Cucsa.285410, Cucsa.285500, Cucsa.285530, Cucsa.285590, Cucsa.285620, Cucsa.285670, Cucsa.285840, Cucsa.285960, Cucsa.286020, Cucsa.286090, Cucsa.286170, Cucsa.286210, Cucsa.286230, Cucsa.286260,
Cucsa.286270, Cucsa.286280, Cucsa.286340, Cucsa.286360, Cucsa.286390, Cucsa.286400, Cucsa.286460, Cucsa.286470, Cucsa.286530, Cucsa.286550, Cucsa.286630, Cucsa.286640, Cucsa.286770, Cucsa.286780, Cucsa.288580, Cucsa.288820, Cucsa.288860, Cucsa.288880, Cucsa.289040, Cucsa.290260, Cucsa.291270, Cucsa.291630, Cucsa.291710, Cucsa.291780, Cucsa.291790,
Cucsa.295030, Cucsa.295050, Cucsa.295060, Cucsa.295090, Cucsa.295150, Cucsa.296050, Cucsa.296080, Cucsa.297720, Cucsa.298360, Cucsa.298410, Cucsa.298420, Cucsa.298460, Cucsa.298540, Cucsa.299450, Cucsa.299470, Cucsa.299570, Cucsa.299640, Cucsa.299650, Cucsa.299690, Cucsa.299710, Cucsa.299780, Cucsa.299790, Cucsa.300030, Cucsa.300060, Cucsa.300080,
Cucsa.300300, Cucsa.300540, Cucsa.300630, Cucsa.300740, Cucsa.300810, Cucsa.300860, Cucsa.301090, Cucsa.301790, Cucsa.301820, Cucsa.301860, Cucsa.302070, Cucsa.302140, Cucsa.302160, Cucsa.302290, Cucsa.302330, Cucsa.302440, Cucsa.302480, Cucsa.302560, Cucsa.302730, Cucsa.302820, Cucsa.302960, Cucsa.302970, Cucsa.303030, Cucsa.303040, Cucsa.303210,
Cucsa.303260, Cucsa.303310, Cucsa.303360, Cucsa.303410, Cucsa.303430, Cucsa.303450, Cucsa.303580, Cucsa.303600, Cucsa.303660, Cucsa.303670, Cucsa.303790, Cucsa.304100, Cucsa.304120, Cucsa.304170, Cucsa.304190, Cucsa.304210, Cucsa.304220, Cucsa.304230, Cucsa.305140, Cucsa.305380, Cucsa.305610, Cucsa.306030, Cucsa.306560, Cucsa.306610, Cucsa.306640,
Cucsa.306820, Cucsa.306840, Cucsa.306850, Cucsa.307050, Cucsa.307060, Cucsa.307120, Cucsa.307130, Cucsa.307190, Cucsa.307240, Cucsa.307330, Cucsa.307370, Cucsa.307420, Cucsa.307440, Cucsa.307450, Cucsa.307460, Cucsa.307500, Cucsa.307540, Cucsa.307780, Cucsa.307870, Cucsa.307920, Cucsa.308020, Cucsa.308040, Cucsa.308140, Cucsa.308160, Cucsa.308170,
Cucsa.308190, Cucsa.308400, Cucsa.308450, Cucsa.308460, Cucsa.308470, Cucsa.308480, Cucsa.308520, Cucsa.308530, Cucsa.308540, Cucsa.308580, Cucsa.308590, Cucsa.308620, Cucsa.308630, Cucsa.308800, Cucsa.308810, Cucsa.308870, Cucsa.308900, Cucsa.308940, Cucsa.309000, Cucsa.309270, Cucsa.309470, Cucsa.310450, Cucsa.310460, Cucsa.310470, Cucsa.310510,
Cucsa.310530, Cucsa.310590, Cucsa.310660, Cucsa.310770, Cucsa.310780, Cucsa.310830, Cucsa.310840, Cucsa.310880, Cucsa.310890, Cucsa.310970, Cucsa.310990, Cucsa.311030, Cucsa.311050, Cucsa.311230, Cucsa.311370, Cucsa.311560, Cucsa.311600, Cucsa.311650, Cucsa.311670, Cucsa.311740, Cucsa.311870, Cucsa.311880, Cucsa.311980, Cucsa.312010, Cucsa.312090,
Cucsa.312130, Cucsa.312170, Cucsa.312250, Cucsa.312350, Cucsa.312360, Cucsa.312570, Cucsa.312590, Cucsa.312630, Cucsa.312710, Cucsa.312740, Cucsa.312780, Cucsa.312910, Cucsa.313090, Cucsa.313140, Cucsa.313220, Cucsa.313230, Cucsa.313370, Cucsa.313430, Cucsa.313620, Cucsa.313640, Cucsa.313660, Cucsa.313730, Cucsa.313820, Cucsa.313830, Cucsa.313910,
Cucsa.313970, Cucsa.314010, Cucsa.316090, Cucsa.316100, Cucsa.316590, Cucsa.316830, Cucsa.316840, Cucsa.316900, Cucsa.317370, Cucsa.318530, Cucsa.318570, Cucsa.318640, Cucsa.318720, Cucsa.318750, Cucsa.318860, Cucsa.318880, Cucsa.319420, Cucsa.319480, Cucsa.319560, Cucsa.319610, Cucsa.319640, Cucsa.319680, Cucsa.319820, Cucsa.319860, Cucsa.319890,
Cucsa.320160, Cucsa.320220, Cucsa.320350, Cucsa.320370, Cucsa.320380, Cucsa.320400, Cucsa.320540, Cucsa.320630, Cucsa.320640, Cucsa.320800, Cucsa.320830, Cucsa.321120, Cucsa.321420, Cucsa.321490, Cucsa.321500, Cucsa.321520, Cucsa.321690, Cucsa.321700, Cucsa.321810, Cucsa.321820, Cucsa.321840, Cucsa.321870, Cucsa.321890, Cucsa.322040, Cucsa.322110,
Cucsa.322130, Cucsa.322300, Cucsa.322310, Cucsa.322380, Cucsa.322410, Cucsa.322450, Cucsa.322480, Cucsa.322530, Cucsa.322590, Cucsa.322740, Cucsa.322810, Cucsa.323010, Cucsa.323160, Cucsa.323170, Cucsa.323240, Cucsa.323250, Cucsa.323260, Cucsa.323770, Cucsa.325210, Cucsa.325260, Cucsa.325760, Cucsa.325790, Cucsa.325870, Cucsa.325880, Cucsa.325950,
Cucsa.326080, Cucsa.326090, Cucsa.326120, Cucsa.326630, Cucsa.326640, Cucsa.326660, Cucsa.326910, Cucsa.327110, Cucsa.327150, Cucsa.327650, Cucsa.327670, Cucsa.327680, Cucsa.327690, Cucsa.327730, Cucsa.327750, Cucsa.327800, Cucsa.327870, Cucsa.327920, Cucsa.327950, Cucsa.328000, Cucsa.328040, Cucsa.328050, Cucsa.328060, Cucsa.328180, Cucsa.328210,
Cucsa.328850, Cucsa.329460, Cucsa.329680, Cucsa.330280, Cucsa.330590, Cucsa.331920, Cucsa.331940, Cucsa.332290, Cucsa.332310, Cucsa.332360, Cucsa.332590, Cucsa.332730, Cucsa.333400, Cucsa.333420, Cucsa.333870, Cucsa.334150, Cucsa.334190, Cucsa.334300, Cucsa.334570, Cucsa.334860, Cucsa.334870, Cucsa.335270, Cucsa.335470, Cucsa.335500, Cucsa.336000,
Cucsa.336830, Cucsa.337090, Cucsa.337120, Cucsa.337210, Cucsa.337220, Cucsa.337240, Cucsa.337370, Cucsa.337420, Cucsa.337450, Cucsa.337520, Cucsa.337810, Cucsa.337870, Cucsa.337920, Cucsa.338120, Cucsa.338130, Cucsa.338200, Cucsa.338220, Cucsa.338350, Cucsa.338370, Cucsa.338390, Cucsa.338490, Cucsa.338640, Cucsa.338680, Cucsa.338730, Cucsa.338950,
Cucsa.338980, Cucsa.339060, Cucsa.339180, Cucsa.339200, Cucsa.339280, Cucsa.339320, Cucsa.339350, Cucsa.339380, Cucsa.339490, Cucsa.339510, Cucsa.339570, Cucsa.339580, Cucsa.339730, Cucsa.339800, Cucsa.339820, Cucsa.339950, Cucsa.339970, Cucsa.340000, Cucsa.340010, Cucsa.340060, Cucsa.340070, Cucsa.340350, Cucsa.340410, Cucsa.340500, Cucsa.340630,
Cucsa.340920, Cucsa.340970, Cucsa.341010, Cucsa.341050, Cucsa.341080, Cucsa.341110, Cucsa.341130, Cucsa.341180, Cucsa.341260, Cucsa.341300, Cucsa.341550, Cucsa.341560, Cucsa.341570, Cucsa.341900, Cucsa.341910, Cucsa.341930, Cucsa.341950, Cucsa.342100, Cucsa.342110, Cucsa.342120, Cucsa.342230, Cucsa.342290, Cucsa.342330, Cucsa.342490, Cucsa.342610,
Cucsa.342620, Cucsa.342800, Cucsa.342810, Cucsa.342890, Cucsa.342900, Cucsa.342910, Cucsa.342970, Cucsa.343090, Cucsa.343120, Cucsa.343260, Cucsa.345320, Cucsa.345750, Cucsa.345780, Cucsa.345870, Cucsa.345940, Cucsa.346000, Cucsa.346060, Cucsa.348540, Cucsa.348550, Cucsa.348560, Cucsa.348610, Cucsa.348990, Cucsa.349190, Cucsa.349250, Cucsa.349290,
Cucsa.349340, Cucsa.349590, Cucsa.349650, Cucsa.349780, Cucsa.349920, Cucsa.350550, Cucsa.350680, Cucsa.350990, Cucsa.351000, Cucsa.352310, Cucsa.352440, Cucsa.352450, Cucsa.352470, Cucsa.352510, Cucsa.352550, Cucsa.352560, Cucsa.352720, Cucsa.352770, Cucsa.352830, Cucsa.352850, Cucsa.352870, Cucsa.352930, Cucsa.352950, Cucsa.353090, Cucsa.353210,
Cucsa.353250, Cucsa.353310, Cucsa.353730, Cucsa.353750, Cucsa.353810, Cucsa.353910, Cucsa.355670, Cucsa.355700, Cucsa.355720, Cucsa.355940, Cucsa.356030, Cucsa.356230, Cucsa.356300, Cucsa.356430, Cucsa.356650, Cucsa.356830, Cucsa.357280, Cucsa.357360, Cucsa.357480, Cucsa.357500, Cucsa.357510, Cucsa.357530, Cucsa.357550, Cucsa.358620, Cucsa.358680,
Cucsa.358690, Cucsa.358960, Cucsa.359010, Cucsa.359030, Cucsa.359080, Cucsa.359120, Cucsa.359260, Cucsa.359350, Cucsa.359410, Cucsa.359470, Cucsa.359560, Cucsa.359690, Cucsa.359700, Cucsa.359710, Cucsa.359780, Cucsa.359810, Cucsa.360080, Cucsa.360260, Cucsa.360350, Cucsa.360380, Cucsa.360410, Cucsa.360530, Cucsa.360550, Cucsa.360630, Cucsa.360640,
Cucsa.360800, Cucsa.361190, Cucsa.361400, Cucsa.362130, Cucsa.362140, Cucsa.362270, Cucsa.362380, Cucsa.362390, Cucsa.362430, Cucsa.362460, Cucsa.362510, Cucsa.362520, Cucsa.362530, Cucsa.362650, Cucsa.362740, Cucsa.362820, Cucsa.362840, Cucsa.362870, Cucsa.362930, Cucsa.362940, Cucsa.363490, Cucsa.363790, Cucsa.363990, Cucsa.364020, Cucsa.364050,
Cucsa.364140, Cucsa.364160, Cucsa.364230, Cucsa.364340, Cucsa.364430, Cucsa.364600, Cucsa.364640, Cucsa.364800, Cucsa.364900, Cucsa.364950, Cucsa.364960, Cucsa.364970, Cucsa.365050, Cucsa.365240, Cucsa.365350, Cucsa.365470, Cucsa.365580, Cucsa.365610, Cucsa.365620, Cucsa.365820, Cucsa.365850, Cucsa.365910, Cucsa.365950, Cucsa.365960, Cucsa.366400,
Cucsa.366530, Cucsa.366550, Cucsa.366600, Cucsa.366780, Cucsa.366790, Cucsa.366820, Cucsa.367010, Cucsa.367050, Cucsa.367100, Cucsa.367150, Cucsa.367180, Cucsa.367210, Cucsa.367260, Cucsa.368360, Cucsa.368380, Cucsa.368530, Cucsa.368550, Cucsa.368590, Cucsa.368630, Cucsa.368920, Cucsa.369200, Cucsa.370340, Cucsa.370370, Cucsa.370390, Cucsa.370500,
Cucsa.370610, Cucsa.370810, Cucsa.372760, Cucsa.373350, Cucsa.373370, Cucsa.373430, Cucsa.373440.1, Cucsa.374190, Cucsa.374220, Cucsa.374310, Cucsa.374330, Cucsa.374340, Cucsa.374420, Cucsa.374670, Cucsa.374680, Cucsa.374690, Cucsa.375290, Cucsa.375430, Cucsa.377320, Cucsa.377330, Cucsa.377360, Cucsa.377380, Cucsa.377680, Cucsa.377800, Cucsa.377880,
Cucsa.377950, Cucsa.377960, Cucsa.377970, Cucsa.378480, Cucsa.378540, Cucsa.378550, Cucsa.378560, Cucsa.378640, Cucsa.378680, Cucsa.378720, Cucsa.379630, Cucsa.379730, Cucsa.379840, Cucsa.379860, Cucsa.379890, Cucsa.379910, Cucsa.379950, Cucsa.380880, Cucsa.381290, Cucsa.381310, Cucsa.381750, Cucsa.381790, Cucsa.381860, Cucsa.381890, Cucsa.381900,
Cucsa.382010, Cucsa.382040, Cucsa.382140, Cucsa.382210, Cucsa.382430, Cucsa.383190, Cucsa.383350, Cucsa.383510, Cucsa.383610, Cucsa.383690, Cucsa.383760, Cucsa.383830, Cucsa.383890, Cucsa.384710, Cucsa.384720, Cucsa.385240, Cucsa.385250, Cucsa.385310, Cucsa.385380, Cucsa.385620, Cucsa.385650, Cucsa.385670, Cucsa.385730, Cucsa.385890, Cucsa.386120,
Cucsa.386660, Cucsa.386670, Cucsa.386690, Cucsa.386710, Cucsa.386830, Cucsa.386850, Cucsa.388080, Cucsa.388280, Cucsa.388310, Cucsa.388370, Cucsa.388420, Cucsa.388430, Cucsa.388470, Cucsa.388510, Cucsa.388630, Cucsa.388740, Cucsa.391500, Cucsa.391510, Cucsa.391640, Cucsa.391670, Cucsa.391750, Cucsa.391760, Cucsa.391800, Cucsa.391820, Cucsa.391890,
Cucsa.392000, Cucsa.392050, Cucsa.392070, Cucsa.392150, Cucsa.392180, Cucsa.392820, Cucsa.393860, Cucsa.394050, Cucsa.394070, Cucsa.394080, Cucsa.394320, Cucsa.394470, Cucsa.394520, Cucsa.394710, Cucsa.394750, Cucsa.394760, Cucsa.394830, Cucsa.394920, Cucsa.394980, Cucsa.395040, Cucsa.395100, Cucsa.395320, Cucsa.395380, Cucsa.395430, Cucsa.395590,
Cucsa.395600, Cucsa.395680, Cucsa.395710, Cucsa.395760, Cucsa.395800, Cucsa.395860, Cucsa.396030, Cucsa.396050, Cucsa.397210, Cucsa.397270, Cucsa.397290, Cucsa.397300, Cucsa.397320, Cucsa.397780, Cucsa.397820, Cucsa.397850, Cucsa.397860, Cucsa.397880, Cucsa.397900, Cucsa.397960, Cucsa.398050, Cucsa.398150, Cucsa.398210, Cucsa.398240, Cucsa.398290,
Cucsa.398770, Cucsa.399780, Cucsa.399980

Regulon: Cucsa.046660 targets
